A KEGG organism pathway
Organism: Chryseobacterium manosquense (Prokaryotes > Bacteria > Bacteroidota > Chryseobacterium)
Genes are placed on KEGG's reference pathway by orthology. The organism may not use every step.
Only part of this genome's gene assignments is listed here.

[Reactions]
* Sulfate <=> Adenylyl sulfate. ATP + Sulfate <=> Diphosphate + Adenylyl sulfate (R00529, EC 2.7.7.4). Catalysed by sulfate adenylyltransferase subunit 2: cysD (H0S70_02220).
* O-Acetyl-L-serine + Hydrogen sulfide => L-Cysteine. O-Acetyl-L-serine + Hydrogen sulfide <=> L-Cysteine + Acetate (R00897, EC 2.5.1.47). Catalysed by cysteine synthase: cysK (H0S70_07825).
* Thiosulfate => Sulfite. Thiosulfate + Cyanide ion <=> Sulfite + Thiocyanate (R01931, EC 2.8.1.1). Catalysed by thiosulfate sulfurtransferase: H0S70_11530.

Name of this pathway: Sulfur metabolism - Chryseobacterium manosquense
KEGG pathway cmaq00920
Class: Metabolism > Energy metabolism

[Modules complete in this genome]
* Cysteine biosynthesis, serine => cysteine (M00021)
